Response to Drought

Organism: Gossypium raimondii
Source: Plant Reactome R-GRA-9623744

Inferred computationally, by protein orthology, from the curated rice pathway; names of forms and residue numbers follow that pathway's proteins.

Parent pathway: Responses to stimuli: abiotic stimuli and stresses
Contains the pathways:
- HSFA7/ HSFA6B-regulatory network-induced by drought and ABA.
- Abscisic acid (ABA) mediated signaling

Members (sub-pathways included) (22): LOC105762700, LOC105763339, LOC105767356, LOC105767945, LOC105768905, LOC105769954, LOC105773102, LOC105777039, LOC105777578, LOC105779747, LOC105780501, LOC105783389, LOC105784046, LOC105784325, LOC105788786, LOC105792137, LOC105792940, LOC105793963, LOC105795030, LOC105795267, LOC105802211, LOC105803883